Propanoate metabolism - Tessaracoccus lapidicaptus
KEGG pathway tla00640
Organism: Tessaracoccus lapidicaptus (Prokaryotes > Bacteria > Actinomycetota > Tessaracoccus)
Projected from a reference pathway through KEGG orthologs, so not all of it need apply to this organism.
Class: Metabolism > Carbohydrate metabolism

## Propanoyl-CoA metabolism, propanoyl-CoA => succinyl-CoA (module M00741, partly present)
(1) Propanoyl-CoA => (S)-Methylmalonyl-CoA. ATP + Propanoyl-CoA + HCO3- <=> ADP + Orthophosphate + (S)-Methylmalonyl-CoA (R01859, EC 6.4.1.3). Catalysed by acetyl-CoA/propionyl-CoA/long-chain acyl-CoA carboxylase, biotin carboxylase, biotin carboxyl carrier protein: accA1_1 (TLA_TLA_00800); propionyl-CoA/long-chain acyl-CoA carboxylase carboxyl transferase subunit: accD5 (TLA_TLA_00795).
(2) (S)-Methylmalonyl-CoA <=> (R)-Methylmalonyl-CoA. (R)-Methylmalonyl-CoA <=> (S)-Methylmalonyl-CoA (R02765, EC 5.1.99.1). Catalysed by methylmalonyl-CoA/ethylmalonyl-CoA epimerase: TLA_TLA_00262.
(3) (R)-Methylmalonyl-CoA <=> Succinyl-CoA (R00833, EC 5.4.99.2). Catalysed by methylmalonyl-CoA mutase: mutB (TLA_TLA_01890), mutA (TLA_TLA_01891).

## Further reactions
- Propanoyl-CoA <=> Propenoyl-CoA. Propanoyl-CoA + Oxygen <=> Propenoyl-CoA + Hydrogen peroxide (R12356, EC 1.3.3.6). Catalysed by acyl-CoA oxidase: fadE (TLA_TLA_02270).
- 3-Oxopropanoate => Acetyl-CoA. 3-Oxopropanoate + CoA + NAD+ <=> Acetyl-CoA + CO2 + NADH + H+ (R00705, EC 1.2.1.18, 1.2.1.27). Catalysed by malonate-semialdehyde dehydrogenase (acetylating) / methylmalonate-semialdehyde dehydrogenase: bauC (TLA_TLA_01901).
- 3-Oxopropanoate => Acetyl-CoA. 3-Oxopropanoate + CoA + NADP+ <=> Acetyl-CoA + CO2 + NADPH + H+ (R00706, EC 1.2.1.18). Catalysed by malonate-semialdehyde dehydrogenase (acetylating) / methylmalonate-semialdehyde dehydrogenase: bauC.
- (Z)-But-2-ene-1,2,3-tricarboxylate <=> (2S,3R)-3-Hydroxybutane-1,2,3-tricarboxylate. (2S,3R)-3-Hydroxybutane-1,2,3-tricarboxylate <=> (Z)-But-2-ene-1,2,3-tricarboxylate + H2O (R04425, EC 4.2.1.99). Catalysed by aconitate hydratase A / 2-methylisocitrate dehydratase: acnA (TLA_TLA_00073).
- (2S,3R)-3-Hydroxybutane-1,2,3-tricarboxylate <=> Succinate. (2S,3R)-3-Hydroxybutane-1,2,3-tricarboxylate <=> Pyruvate + Succinate (R00409, EC 4.1.3.30). Catalysed by isocitrate/methylisocitrate lyase: icl1 (TLA_TLA_01145).
- Propanoyl phosphate <=> Propanoyl-CoA. Propanoyl-CoA + Orthophosphate <=> Propanoyl phosphate + CoA (R00921, EC 2.3.1.8). Catalysed by phosphate acetyltransferase: pta_1 (TLA_TLA_01439), pta_2 (TLA_TLA_02769).
- 2-Oxobutanoate <=> Propanoyl-CoA. 2-Oxobutanoate + CoA <=> Propanoyl-CoA + Formate (R06987, EC 2.3.1.54). Catalysed by formate C-acetyltransferase: pflB (TLA_TLA_02439).
- Thiamin diphosphate + 2-Oxobutanoate => 2-(alpha-Hydroxypropyl)thiamine diphosphate. 2-Oxobutanoate + Thiamin diphosphate <=> 2-(alpha-Hydroxypropyl)thiamine diphosphate + CO2 (R10996, EC 1.2.4.4). Catalysed by 2-oxoisovalerate dehydrogenase E1 component subunit alpha: bkdA (TLA_TLA_01323); 2-oxoisovalerate dehydrogenase E1 component subunit beta: bkdB (TLA_TLA_01322); 2-oxoisovalerate dehydrogenase E1 component: acoB (TLA_TLA_01103).
- 2-(alpha-Hydroxypropyl)thiamine diphosphate + Enzyme N6-(lipoyl)lysine <=> Enzyme N6-(S-propyldihydrolipoyl)lysine + Thiamin diphosphate (R10997, EC 1.2.4.4). Catalysed by 2-oxoisovalerate dehydrogenase E1 component subunit alpha: bkdA; 2-oxoisovalerate dehydrogenase E1 component subunit beta: bkdB; 2-oxoisovalerate dehydrogenase E1 component: acoB.
- Enzyme N6-(S-propyldihydrolipoyl)lysine => Enzyme N6-(dihydrolipoyl)lysine + Propanoyl-CoA. Propanoyl-CoA + Enzyme N6-(dihydrolipoyl)lysine <=> CoA + Enzyme N6-(S-propyldihydrolipoyl)lysine (R10998, EC 2.3.1.168). Catalysed by 2-oxoisovalerate dehydrogenase E2 component (dihydrolipoyl transacylase): pdhC_2 (TLA_TLA_01321).
- Enzyme N6-(dihydrolipoyl)lysine => Enzyme N6-(lipoyl)lysine. Enzyme N6-(dihydrolipoyl)lysine + NAD+ <=> Enzyme N6-(lipoyl)lysine + NADH + H+ (R07618, EC 1.8.1.4). Catalysed by dihydrolipoyl dehydrogenase: lpdC (TLA_TLA_00117), lpd (TLA_TLA_01104), pdhD (TLA_TLA_02536).
- Propanoate <=> Propanoyl phosphate. ATP + Propanoate <=> ADP + Propanoyl phosphate (R01353, EC 2.7.2.1). Catalysed by acetate kinase: ackA (TLA_TLA_01440).
- Propenoyl-CoA => Propanoyl-CoA. Propanoyl-CoA + NADP+ <=> Propenoyl-CoA + NADPH + H+ (R00919, EC 1.3.1.-). Catalysed by acrylyl-CoA reductase (NADPH): acuI (TLA_TLA_02513).
- Acetyl-CoA => Malonyl-CoA. ATP + Acetyl-CoA + HCO3- <=> ADP + Orthophosphate + Malonyl-CoA (R00742, EC 6.4.1.2). Catalysed by acetyl-CoA/propionyl-CoA/long-chain acyl-CoA carboxylase, biotin carboxylase, biotin carboxyl carrier protein: accA1_1.
- Malonyl-CoA <=> Acetyl-CoA. Malonyl-CoA + Pyruvate <=> Acetyl-CoA + Oxaloacetate (R00353, EC 2.1.3.1). Catalysed by methylmalonyl-CoA carboxyltransferase 5S subunit: TLA_TLA_01088; methylmalonyl-CoA carboxyltransferase 12S subunit: TLA_TLA_01086, TLA_TLA_01087; methylmalonyl-CoA carboxyltransferase 1.3S subunit: TLA_TLA_01085.
- (S)-Methylmalonyl-CoA <=> Propanoyl-CoA. (S)-Methylmalonyl-CoA + Pyruvate <=> Propanoyl-CoA + Oxaloacetate (R00930, EC 2.1.3.1). Catalysed by methylmalonyl-CoA carboxyltransferase 5S subunit: TLA_TLA_01088.
- (S)-Methylmalonate semialdehyde => Propanoyl-CoA. (S)-Methylmalonate semialdehyde + CoA + NAD+ <=> Propanoyl-CoA + CO2 + NADH + H+ (R00935, EC 1.2.1.27). Catalysed by malonate-semialdehyde dehydrogenase (acetylating) / methylmalonate-semialdehyde dehydrogenase: bauC.
- Succinate <=> Succinyl-CoA. ATP + Succinate + CoA <=> ADP + Orthophosphate + Succinyl-CoA (R00405, EC 6.2.1.5). Catalysed by succinyl-CoA synthetase alpha subunit: sucD_1 (TLA_TLA_00833); succinyl-CoA synthetase beta subunit: sucC (TLA_TLA_00834).
- 2-Hydroxybutanoic acid <=> 2-Oxobutanoate. 2-Hydroxybutanoic acid + NAD+ <=> 2-Oxobutanoate + NADH + H+ (R01000, EC 1.1.1.27). Catalysed by L-lactate dehydrogenase: ldh2 (TLA_TLA_01214).
- Glycerone phosphate => Methylglyoxal. Glycerone phosphate <=> Methylglyoxal + Orthophosphate (R01016, EC 4.2.3.3). Catalysed by methylglyoxal synthase: mgsA (TLA_TLA_01723).
